Pathway: Galactose metabolism - Nitrosomonas ureae
KEGG pathway nur00052
Organism: Nitrosomonas ureae (Prokaryotes > Bacteria > Betaproteobacteria > Nitrosomonas)
Projected from a reference pathway through KEGG orthologs, so not all of it need apply to this organism.
Class: Metabolism > Carbohydrate metabolism

Reactions
  UDP-alpha-D-galactose <=> UDP-glucose. UDP-glucose <=> UDP-alpha-D-galactose (R00291, EC 5.1.3.2). Catalysed by UDP-glucose 4-epimerase: ATY38_02245, ATY38_14375.
  D-Tagatose 6-phosphate <=> D-Tagatose 1,6-bisphosphate. D-Tagatose 6-phosphate + ATP <=> D-Tagatose 1,6-bisphosphate + ADP (R03236, EC 2.7.1.11). Catalysed by ATP-dependent phosphofructokinase / diphosphate-dependent phosphofructokinase: ATY38_05785.
  alpha-D-Glucose <=> alpha-D-Glucose 6-phosphate. ATP + alpha-D-Glucose <=> ADP + alpha-D-Glucose 6-phosphate (R01786, EC 2.7.1.2). Catalysed by glucokinase: ATY38_13995.
  D-Glucose 1-phosphate <=> UDP-glucose. UTP + D-Glucose 1-phosphate <=> Diphosphate + UDP-glucose (R00289, EC 2.7.7.9). Catalysed by UTP--glucose-1-phosphate uridylyltransferase: ATY38_14370.
  D-Glucose 1-phosphate <=> alpha-D-Glucose 6-phosphate (R00959, EC 5.4.2.2). Catalysed by phosphomannomutase / phosphoglucomutase: ATY38_00855.
